MapMan bin: Vesicle trafficking > multi-pathway trafficking regulation > target membrane fusion > SNARE membrane fusion complexes > Qa-type SNARE components > SYP8-group component
Species: Oryza sativa Japonica Group
Database: MapMan bin assignment (MapMan store resource 541)
Identifier: 22.5.3.1.1.5
Parent bin: Vesicle trafficking > multi-pathway trafficking regulation > target membrane fusion > SNARE membrane fusion complexes > Qa-type SNARE components

Genes assigned to this bin (2):
- LOC4336482 (syntaxin-81)
- LOC4351534 (syntaxin-81)
